Pathway: Linoleic acid metabolism - Solanum stenotomum
KEGG pathway sstn00591
Organism: Solanum stenotomum (Eukaryotes > Plants > Eudicots > Nightshade family)
The steps and any description are KEGG's general ones. This genome's genes are matched to them by orthology.
Class: Metabolism > Lipid metabolism

Reactions:
- Phosphatidylcholine => Linoleate. Phosphatidylcholine + H2O <=> 1-Acyl-sn-glycero-3-phosphocholine + Linoleate (R07064, EC 3.1.1.4). Catalysed by secretory phospholipase A2: 125877854; TAG lipase / steryl ester hydrolase / phospholipase A2 / LPA acyltransferase: 125864665, 125866119.
- Linoleate => (9Z,11E)-(13S)-13-Hydroperoxyoctadeca-9,11-dienoic acid. Linoleate + Oxygen <=> (9Z,11E)-(13S)-13-Hydroperoxyoctadeca-9,11-dienoic acid (R03626, EC 1.13.11.12). Catalysed by lipoxygenase: 125857468, 125866833, 125868970, 125869252, 125871936, 125872713, 125872719.
- Linoleate => 9(S)-HPODE. Linoleate + Oxygen <=> 9(S)-HPODE (R07057, EC 1.13.11.58). Catalysed by linoleate 9S-lipoxygenase: 125842138, 125842153, 125842182, 125842227, 125853100, 125853292, 125871422, 125871423, 125876895, 125876904, 125876920, 125876929, 125876961.

Compounds on the reference map, across all species:
Phosphatidylcholine; Arachidonate; Linoleate; Dihomo-gamma-linolenate; Rumenic acid; (9Z,11E)-(13S)-13-Hydroperoxyoctadeca-9,11-dienoic acid; (6Z,9Z,12Z)-Octadecatrienoic acid; Crepenynate; (9Z,12Z)-(11S)-11-Hydroperoxyoctadeca-9,12-dienoic acid; (7S,8S)-DiHODE; 13(S)-HODE; 13-OxoODE; 9-OxoODE; 9(S)-HODE; 9(10)-EpOME; 12(13)-EpOME; 9(S)-HPODE; 9,10-DHOME; 12,13-DHOME; 8(R)-HPODE; 12,13-Epoxy-9-hydroxy-10-octadecenoate; 9,12,13-TriHOME; 9,10-Epoxy-13-hydroxy-11-octadecenoate; 9,10,13-TriHOME; 9,10-12,13-Diepoxyoctadecanoate; 9,10-Dihydroxy-12,13-epoxyoctadecanoate; (8E,10R,12Z)-10-Hydroperoxy-8,12-octadecadienoate; 5S,8R-DiHODE; (9Z,11E)-12-[(1E)-Hex-1-en-1-yloxy]dodeca-9,11-dienoic acid

Related pathways:
- Arachidonic acid metabolism
